Organism: Haloarcula vallismortis ATCC 29715. Proteins placed by automatic annotation (unreviewed entries).

Sub-pathway: 2-hydroxy-3-oxobutyl phosphate from D-ribulose 5-phosphate
Step 1 of 1: 3,4-dihydroxy-2-butanone-4-phosphate synthase (EC 4.1.99.12). Genes: C437_17742 (M0IV04)
  D-ribulose 5-phosphate = (2S)-2-hydroxy-3-oxobutyl phosphate + formate + H(+) [RHEA:18457]

Sub-pathway: riboflavin from 2-hydroxy-3-oxobutyl phosphate and 5-amino-6-(D-ribitylamino)uracil
Step 1 of 2: 6,7-dimethyl-8-ribityllumazine synthase (EC 2.5.1.78). Genes: ribH (C437_17226, M0J167)
  (2S)-2-hydroxy-3-oxobutyl phosphate + 5-amino-6-(D-ribitylamino)uracil = 6,7-dimethyl-8-(1-D-ribityl)lumazine + phosphate + 2 H2O + H(+) [RHEA:26152]

Not placed at a step:
Member: 2,5-diamino-6-(ribosylamino)-4(3H)-pyrimidinone 5'-phosphate reductase (EC 1.1.1.302). Genes: C437_03711 (M0JQV4)
  2,5-diamino-6-(1-D-ribitylamino)pyrimidin-4(3H)-one 5'-phosphate + NAD(+) = 2,5-diamino-6-(1-D-ribosylamino)pyrimidin-4(3H)-one 5'-phosphate + NADH + H(+) [RHEA:27274]
  2,5-diamino-6-(1-D-ribitylamino)pyrimidin-4(3H)-one 5'-phosphate + NADP(+) = 2,5-diamino-6-(1-D-ribosylamino)pyrimidin-4(3H)-one 5'-phosphate + NADPH + H(+) [RHEA:27278]

Pathway: riboflavin biosynthesis (cofactor biosynthesis) in Haloarcula vallismortis ATCC 29715.
